L-lysine biosynthesis via DAP pathway in Silicimonas algicola

Class: Amino-acid biosynthesis. Proteins placed by automatic annotation (unreviewed entries).

Sub-pathway: (S)-tetrahydrodipicolinate from L-aspartate
Step 1 of 4: aspartate kinase (EC 2.7.2.4). Genes: C8D95_101124 (A0A316GBN4)
  L-aspartate + ATP = 4-phospho-L-aspartate + ADP [RHEA:23776]
Step 2 of 4: aspartate-semialdehyde dehydrogenase (EC 1.2.1.11). Genes: asd (C8D95_109147, A0A316G2I1)
  L-aspartate 4-semialdehyde + phosphate + NADP(+) = 4-phospho-L-aspartate + NADPH + H(+) [RHEA:24284]
Step 3 of 4: 4-hydroxy-tetrahydrodipicolinate synthase (EC 4.3.3.7). Genes: dapA (C8D95_10453, A0A316G6Y7)
  L-aspartate 4-semialdehyde + pyruvate = (2S,4S)-4-hydroxy-2,3,4,5-tetrahydrodipicolinate + H2O + H(+) [RHEA:34171]
Step 4 of 4: 4-hydroxy-tetrahydrodipicolinate reductase (EC 1.17.1.8). Genes: dapB (C8D95_1108, A0A316G472)
  (S)-2,3,4,5-tetrahydrodipicolinate + NAD(+) + H2O = (2S,4S)-4-hydroxy-2,3,4,5-tetrahydrodipicolinate + NADH + H(+) [RHEA:35323]
  (S)-2,3,4,5-tetrahydrodipicolinate + NADP(+) + H2O = (2S,4S)-4-hydroxy-2,3,4,5-tetrahydrodipicolinate + NADPH + H(+) [RHEA:35331]

Sub-pathway: LL-2,6-diaminopimelate from (S)-tetrahydrodipicolinate (succinylase route)
Step 1 of 3: 2,3,4,5-tetrahydropyridine-2,6-dicarboxylate N-succinyltransferase (EC 2.3.1.117). Genes: dapD (C8D95_109156, A0A316G2N3)
  (S)-2,3,4,5-tetrahydrodipicolinate + succinyl-CoA + H2O = (S)-2-succinylamino-6-oxoheptanedioate + CoA [RHEA:17325]
Step 3 of 3: succinyl-diaminopimelate desuccinylase (EC 3.5.1.18). Genes: dapE (C8D95_1129, A0A316FZF1)
  N-succinyl-(2S,6S)-2,6-diaminopimelate + H2O = (2S,6S)-2,6-diaminopimelate + succinate [RHEA:22608]

Sub-pathway: DL-2,6-diaminopimelate from LL-2,6-diaminopimelate
Step 1 of 1: diaminopimelate epimerase (EC 5.1.1.7). Genes: dapF (C8D95_101718, A0A316GHP5)
  (2S,6S)-2,6-diaminopimelate = meso-2,6-diaminopimelate [RHEA:15393]

Sub-pathway: L-lysine from DL-2,6-diaminopimelate
Step 1 of 1: diaminopimelate decarboxylase (EC 4.1.1.20). Genes: lysA (C8D95_11267, A0A316FZT3)
  meso-2,6-diaminopimelate + H(+) = L-lysine + CO2 [RHEA:15101]
